Butanoate metabolism in Kordiimonas gwangyangensis DSM 19435 JCM 12864
Subsystem of EMBL GEMs Kordiimonas gwangyangensis DSM 19435 JCM 12864, a genome-scale metabolic model of Kordiimonas gwangyangensis DSM 19435 JCM 12864. It holds 3 reactions and 3 genes.
The model file names no subsystems; reactions are grouped by the subsystem or pathway that their identifiers have in BiGG, VMH, KEGG or MetaCyc, so a group may be only a fragment of its pathway.

1. Acetoin dehydrogenase, EC 1.1.1.303
   Nicotinamide adenine dinucleotide + R Acetoin → H+ + Nicotinamide adenine dinucleotide - reduced + Diacetyl  (cytosol)
   Genes: WP_020400391.1

2. Acetoin dehydrogenase
   Nicotinamide adenine dinucleotide phosphate + R Acetoin → H+ + Nicotinamide adenine dinucleotide phosphate - reduced + Diacetyl  (cytosol)
   Genes: WP_020400391.1

3. HCO3 equilibration reaction, EC 4.2.1.1
   CO2 + H2O ⇌ H+ + Bicarbonate  (cytosol)
   Genes: WP_020397988.1 or WP_020400021.1 (can also be spontaneous)